A KEGG organism pathway
Organism: Vespula pensylvanica (western yellowjacket) (Eukaryotes > Animals > Insects > Hymenoptera)
Derived from the reference map by orthology, which does not show that the pathway is active here.

[Reactions]
  GM1 => GM2. GM1 + H2O <=> GM2 + D-Galactose (R06010, EC 3.2.1.23). Catalysed by beta-galactosidase: 122632778.
  GM2 => GM3. GM2 + H2O <=> GM3 + N-Acetyl-D-galactosamine (R06004, EC 3.2.1.52). Catalysed by hexosaminidase: 122630217, Hexo1 (122635237).

[Other genes on the map]
  122630365: acetyl-coenzyme A transporter 1 [K03372; EC 2.3.1.-]

This pathway is Glycosphingolipid biosynthesis - ganglio series - Vespula pensylvanica (western yellowjacket).
KEGG pathway vps00604
Class: Metabolism > Glycan biosynthesis and metabolism
